L-ascorbate biosynthesis in Natrialba magadii ATCC 43099

Class: Cofactor biosynthesis. Proteins placed by automatic annotation (unreviewed entries).

Other members. Genes: Nmag_3910 (D3T1J2)
